S-adenosyl-L-methionine biosynthesis in Sphingobium indicum BiD32

Class: Amino-acid biosynthesis. Proteins placed by automatic annotation (unreviewed entries).

Other members. Genes: EBBID32_42250 (N1MRL3)
